A KEGG organism pathway
Organism: Shewanella woodyi (Prokaryotes > Bacteria > other Gammaproteobacteria > Shewanella)
Projected from a reference pathway through KEGG orthologs, so not all of it need apply to this organism.

Genes:
- Swoo_4697: DNA-directed RNA polymerase, beta subunit [K03043; EC 2.7.7.6]
- Swoo_4696: DNA-directed RNA polymerase, beta' subunit [K03046; EC 2.7.7.6]
- Swoo_4665: DNA-directed RNA polymerase, alpha subunit [K03040; EC 2.7.7.6]
- Swoo_4582: DNA-directed RNA polymerase, omega subunit [K03060; EC 2.7.7.6]

The pathway described above: RNA polymerase - Shewanella woodyi
KEGG pathway swd03020
Class: Genetic Information Processing > Transcription
